One subsystem of EMBL GEMs Hyphomonas neptunium ATCC 15444, a genome-scale metabolic model of Hyphomonas neptunium ATCC 15444: 3 reactions and 3 genes.
The model file names no subsystems; reactions are grouped by the subsystem or pathway that their identifiers have in BiGG, VMH, KEGG or MetaCyc, so a group may be only a fragment of its pathway.

1. HSDx, EC 1.1.1.3
   L-Homoserine + NAD+ <=> L-Aspartate 4-semialdehyde + H+ + NADH  (cytosol)
   Genes: WP_011647303.1

2. L-allo-Threonine Aldolase, EC 4.1.2.5
   L-Allo-threonine => Acetaldehyde + Glycine  (cytosol)
   Genes: WP_011645505.1 or WP_011647057.1

3. Threonine aldolase, EC 4.1.2.5
   L-Threonine => Acetaldehyde + Glycine  (cytosol)
   Genes: WP_011645505.1 or WP_011647057.1

Subsystem: Glycine, serine, alanine, and threonine metabolism